A KEGG organism pathway
Organism: Guyparkeria halophila (Prokaryotes > Bacteria > other Gammaproteobacteria > Guyparkeria)
Projected from a reference pathway through KEGG orthologs, so not all of it need apply to this organism.

## Reactions
- D-Ornithine <=> 5-Amino-2-oxopentanoic acid. D-Ornithine + 2-Oxo acid <=> 5-Amino-2-oxopentanoic acid + D-Amino acid (R02459, EC 2.6.1.21). Catalysed by D-alanine transaminase: GM160_01625.
- D-Arginine <=> 5-Guanidino-2-oxopentanoate. D-Arginine + 2-Oxo acid <=> 5-Guanidino-2-oxopentanoate + D-Amino acid (R02924, EC 2.6.1.21). Catalysed by D-alanine transaminase: GM160_01625.
- L-Alanine <=> D-Alanine (R00401, EC 5.1.1.1). Catalysed by alanine racemase: alr (GM160_05740).
- D-Alanine <=> Pyruvate. D-Alanine + 2-Oxoglutarate <=> Pyruvate + D-Glutamate (R01148, EC 2.6.1.21). Catalysed by D-alanine transaminase: GM160_01625.
- D-Alanine => D-Alanyl-D-alanine. ATP + 2 D-Alanine <=> ADP + Orthophosphate + D-Alanyl-D-alanine (R01150, EC 6.3.2.4). Catalysed by D-alanine-D-alanine ligase: GM160_09175.
- D-Alanine <=> Pyruvate. D-Amino acid + Pyruvate <=> 2-Oxo acid + D-Alanine (R01344, EC 2.6.1.21). Catalysed by D-alanine transaminase: GM160_01625.
- D-Glutamate => UDP-N-acetylmuramoyl-L-alanyl-D-glutamate. ATP + UDP-N-acetylmuramoyl-L-alanine + D-Glutamate <=> ADP + Orthophosphate + UDP-N-acetylmuramoyl-L-alanyl-D-glutamate (R02783, EC 6.3.2.9). Catalysed by UDP-N-acetylmuramoylalanine--D-glutamate ligase: murD (GM160_09195).
- D-Phenylalanine <=> Phenylpyruvate. D-Phenylalanine + 2-Oxoglutarate <=> Phenylpyruvate + D-Glutamate (R01582, EC 2.6.1.21). Catalysed by D-alanine transaminase: GM160_01625.
- LL-2,6-Diaminoheptanedioate <=> meso-2,6-Diaminoheptanedioate (R02735, EC 5.1.1.7). Catalysed by diaminopimelate epimerase: dapF (GM160_08270).
- meso-2,6-Diaminoheptanedioate => L-Lysine. meso-2,6-Diaminoheptanedioate <=> L-Lysine + CO2 (R00451, EC 4.1.1.20). Catalysed by diaminopimelate decarboxylase: lysA (GM160_00355), GM160_09000.
- D-Lysine => 6-Amino-2-oxohexanoate. D-Lysine + 2-Oxo acid <=> 6-Amino-2-oxohexanoate + D-Amino acid (R02851, EC 2.6.1.21). Catalysed by D-alanine transaminase: GM160_01625.

The pathway described above: D-Amino acid metabolism - Guyparkeria halophila
KEGG pathway ghl00470
Class: Metabolism > Metabolism of other amino acids
